A KEGG organism pathway
Organism: Moorena producens (Prokaryotes > Bacteria > Cyanobacteriota > Moorena)
Projected from a reference pathway through KEGG orthologs, so not all of it need apply to this organism.

[Reactions]
* L-Tyrosine => L-Tyrosyl-tRNA(Tyr). ATP + L-Tyrosine + tRNA(Tyr) <=> AMP + Diphosphate + L-Tyrosyl-tRNA(Tyr) (R02918, EC 6.1.1.1). Catalysed by tyrosyl-tRNA synthetase: BJP34_24435.
* L-Alanine => L-Alanyl-tRNA. ATP + L-Alanine + tRNA(Ala) <=> AMP + Diphosphate + L-Alanyl-tRNA (R03038, EC 6.1.1.7). Catalysed by alanyl-tRNA synthetase: BJP34_05725.
* L-Arginine => L-Arginyl-tRNA(Arg). ATP + L-Arginine + tRNA(Arg) <=> AMP + Diphosphate + L-Arginyl-tRNA(Arg) (R03646, EC 6.1.1.19). Catalysed by arginyl-tRNA synthetase: BJP34_18700.
* L-Asparagine => L-Asparaginyl-tRNA(Asn). ATP + L-Asparagine + tRNA(Asn) <=> AMP + Diphosphate + L-Asparaginyl-tRNA(Asn) (R03648, EC 6.1.1.22). Catalysed by asparaginyl-tRNA synthetase: BJP34_02105.
* L-Asparaginyl-tRNA(Asn) => L-Aspartyl-tRNA(Asn). L-Asparaginyl-tRNA(Asn) + L-Glutamate + Orthophosphate + ADP <=> L-Aspartyl-tRNA(Asn) + L-Glutamine + ATP + H2O (R04212, EC 6.3.5.6). Catalysed by aspartyl-tRNA(Asn)/glutamyl-tRNA(Gln) amidotransferase subunit A: gatA (BJP34_04105); aspartyl-tRNA(Asn)/glutamyl-tRNA(Gln) amidotransferase subunit B: BJP34_25820; aspartyl-tRNA(Asn)/glutamyl-tRNA(Gln) amidotransferase subunit C: BJP34_14900.
* L-Cysteine => L-Cysteinyl-tRNA(Cys). ATP + L-Cysteine + tRNA(Cys) <=> AMP + Diphosphate + L-Cysteinyl-tRNA(Cys) (R03650, EC 6.1.1.16). Catalysed by cysteinyl-tRNA synthetase: BJP34_19530.
* Glutaminyl-tRNA => L-Glutamyl-tRNA(Gln). Glutaminyl-tRNA + L-Glutamate + Orthophosphate + ADP <=> L-Glutamyl-tRNA(Gln) + L-Glutamine + ATP + H2O (R03905, EC 6.3.5.7). Catalysed by aspartyl-tRNA(Asn)/glutamyl-tRNA(Gln) amidotransferase subunit A: gatA; aspartyl-tRNA(Asn)/glutamyl-tRNA(Gln) amidotransferase subunit B: BJP34_25820; aspartyl-tRNA(Asn)/glutamyl-tRNA(Gln) amidotransferase subunit C: BJP34_14900.
* Glycine => Glycyl-tRNA(Gly). ATP + Glycine + tRNA(Gly) <=> AMP + Diphosphate + Glycyl-tRNA(Gly) (R03654, EC 6.1.1.14). Catalysed by glycyl-tRNA synthetase alpha chain: BJP34_07520; glycyl-tRNA synthetase beta chain: BJP34_24995.
* L-Histidine => L-Histidyl-tRNA(His). ATP + L-Histidine + tRNA(His) <=> AMP + Diphosphate + L-Histidyl-tRNA(His) (R03655, EC 6.1.1.21). Catalysed by histidyl-tRNA synthetase: BJP34_01540.
* L-Isoleucine => L-Isoleucyl-tRNA(Ile). ATP + L-Isoleucine + tRNA(Ile) <=> AMP + Diphosphate + L-Isoleucyl-tRNA(Ile) (R03656, EC 6.1.1.5). Catalysed by isoleucyl-tRNA synthetase: BJP34_20045.
* L-Leucine => L-Leucyl-tRNA. ATP + L-Leucine + tRNA(Leu) <=> AMP + Diphosphate + L-Leucyl-tRNA (R03657, EC 6.1.1.4). Catalysed by leucyl-tRNA synthetase: BJP34_27115.
* L-Lysine => L-Lysyl-tRNA. ATP + L-Lysine + tRNA(Lys) <=> AMP + Diphosphate + L-Lysyl-tRNA (R03658, EC 6.1.1.6). Catalysed by lysyl-tRNA synthetase, class II: BJP34_08090.
* L-Methionine => L-Methionyl-tRNA. ATP + L-Methionine + tRNA(Met) <=> AMP + Diphosphate + L-Methionyl-tRNA (R03659, EC 6.1.1.10). Catalysed by methionyl-tRNA synthetase: BJP34_02150.
* L-Methionyl-tRNA + 10-Formyltetrahydrofolate <=> Tetrahydrofolate + N-Formylmethionyl-tRNA (R03940, EC 2.1.2.9). Catalysed by methionyl-tRNA formyltransferase: BJP34_01000.
* L-Phenylalanine => L-Phenylalanyl-tRNA(Phe). ATP + L-Phenylalanine + tRNA(Phe) <=> AMP + Diphosphate + L-Phenylalanyl-tRNA(Phe) (R03660, EC 6.1.1.20). Catalysed by phenylalanyl-tRNA synthetase alpha chain: BJP34_28265; phenylalanyl-tRNA synthetase beta chain: BJP34_27955.
* L-Proline => L-Prolyl-tRNA(Pro). ATP + L-Proline + tRNA(Pro) <=> AMP + Diphosphate + L-Prolyl-tRNA(Pro) (R03661, EC 6.1.1.15). Catalysed by prolyl-tRNA synthetase: BJP34_33870.
* L-Serine => L-Seryl-tRNA(Ser). ATP + L-Serine + tRNA(Ser) <=> AMP + Diphosphate + L-Seryl-tRNA(Ser) (R03662, EC 6.1.1.11). Catalysed by seryl-tRNA synthetase: BJP34_13680.
* L-Threonine => L-Threonyl-tRNA(Thr). ATP + L-Threonine + tRNA(Thr) <=> AMP + Diphosphate + L-Threonyl-tRNA(Thr) (R03663, EC 6.1.1.3). Catalysed by threonyl-tRNA synthetase: BJP34_22120.
* L-Tryptophan => L-Tryptophanyl-tRNA(Trp). ATP + L-Tryptophan + tRNA(Trp) <=> AMP + Diphosphate + L-Tryptophanyl-tRNA(Trp) (R03664, EC 6.1.1.2). Catalysed by tryptophanyl-tRNA synthetase: BJP34_20460.
* L-Valine => L-Valyl-tRNA(Val). ATP + L-Valine + tRNA(Val) <=> AMP + Diphosphate + L-Valyl-tRNA(Val) (R03665, EC 6.1.1.9). Catalysed by valyl-tRNA synthetase: BJP34_01600.
* L-Aspartate => L-Aspartyl-tRNA(Asp). tRNA(Asp) + L-Aspartate + ATP <=> L-Aspartyl-tRNA(Asp) + Diphosphate + AMP (R05577, EC 6.1.1.12). Catalysed by aspartyl-tRNA synthetase: BJP34_02595.
* L-Glutamate => L-Glutamyl-tRNA(Glu). tRNA(Glu) + L-Glutamate + ATP <=> L-Glutamyl-tRNA(Glu) + Diphosphate + AMP (R05578, EC 6.1.1.17). Catalysed by glutamyl-tRNA synthetase: BJP34_15835.
* L-Serine => L-Seryl-tRNA(Sec). ATP + L-Serine + tRNA(Sec) <=> AMP + Diphosphate + L-Seryl-tRNA(Sec) (R08218, EC 6.1.1.11). Catalysed by seryl-tRNA synthetase: BJP34_13680.

[Other genes on the map]
* BJP34_08175: tRNA-Ala [K14218]
* BJP34_21760: tRNA-Ala [K14218]
* BJP34_18280: tRNA-Ala [K14218]
* BJP34_34895: tRNA-Arg [K14219]
* BJP34_06085: tRNA-Arg [K14219]
* BJP34_02385: tRNA-Arg [K14219]
* BJP34_16295: tRNA-Asn [K14220]
* BJP34_15840: tRNA-Asp [K14221]
* BJP34_01880: tRNA-Cys [K14222]
* BJP34_20130: tRNA-Gln [K14223]
* BJP34_04920: tRNA-Glu [K14224]
* BJP34_25535: tRNA-Gly [K14225]
* BJP34_33285: tRNA-Gly [K14225]
* BJP34_04500: tRNA-Gly [K14225]
* BJP34_05205: tRNA-His [K14226]
* BJP34_07510: tRNA-Ile [K14227]
* BJP34_18710: tRNA-Ile [K14227]
* BJP34_35630: tRNA-Leu [K14228]
* BJP34_30240: tRNA-Leu [K14228]
* BJP34_34345: tRNA-Leu [K14228]
* BJP34_22905: tRNA-Leu [K14228]
* BJP34_20925: tRNA-Leu [K14228]
* BJP34_02415: tRNA-Lys [K14229]
* BJP34_09120: tRNA-Met [K14230]
* BJP34_09150: tRNA-Met [K14230]
* BJP34_14260: tRNA-Phe [K14231]
* BJP34_11985: tRNA-Pro [K14232]
* BJP34_10560: tRNA-Pro [K14232]
* BJP34_15440: tRNA-Pro [K14232]
* BJP34_21345: tRNA-Pro [K14232]
* BJP34_00590: tRNA-Ser [K14233]
* BJP34_30665: tRNA-Ser [K14233]
* BJP34_34100: tRNA-Ser [K14233]
* BJP34_10490: tRNA-Ser [K14233]
* BJP34_29965: tRNA-Thr [K14234]
* BJP34_15065: tRNA-Thr [K14234]
* BJP34_18585: tRNA-Thr [K14234]
* BJP34_21830: tRNA-Trp [K14235]
* BJP34_29970: tRNA-Tyr [K14236]
* BJP34_10675: tRNA-Val [K14237]
* BJP34_24770: tRNA-Val [K14237]
* BJP34_34475: tRNA-Val [K14237]

The pathway described above: Aminoacyl-tRNA biosynthesis - Moorena producens
KEGG pathway mpro00970
Class: Genetic Information Processing > Translation
